Organism: Phoenix dactylifera. Proteins placed by automatic annotation (unreviewed entries).

Sub-pathway: 2-dehydro-3-deoxy-D-gluconate from pectin
Step 1 of 5: pectinesterase (EC 3.1.1.11). Genes: LOC103696168 (A0A8B7BG12), LOC103701137 (A0A8B7BM45), LOC103702519 (A0A8B7BQC5), LOC103702618 (A0A8B7BQL9), LOC103704846 (A0A8B7BW12), LOC103705121 (A0A8B7BWQ5), LOC103711413 (A0A8B7CBJ9), LOC103711415 (A0A8B7CBQ5), LOC103711449 (A0A8B7CBT6), LOC103711451 (A0A8B7CBT9), LOC103712206 (A0A8B7CDE8), LOC103712573 (A0A8B7CED1), LOC103712605 (A0A8B7CEJ0), LOC103713750 (A0A8B7CGW8), LOC103714834 (A0A8B7CJC8), LOC103714832 (A0A8B7CJH5), LOC103716945 (A0A8B7CP64), LOC103717447 (A0A8B7CQB1), LOC103717755 (A0A8B7CQW8), LOC103719310 (A0A8B7CUK3), LOC103721083 (A0A8B7CYL3), LOC103721432 (A0A8B7CZK4), LOC103721692 (A0A8B7CZT8), LOC103723291 (A0A8B7D3H5), LOC103723356 (A0A8B7D3W1), LOC103723292 (A0A8B7D422), LOC103701397 (A0A8B7MSM5), LOC103707872 (A0A8B7MTY9), LOC108511638 (A0A8B7MW26), LOC113462500 (A0A8B8J238), LOC113463069 (A0A8B8J7I9), LOC103705571 (A0A8B8ZAS5), LOC103710718 (A0A8B8ZBY0), LOC113462501 (A0A8B8ZCS5), LOC103721238 (A0A8B8ZD20), LOC103715774 (A0A8B8ZH53), LOC103703607 (A0A8B8ZKC1), LOC120105774 (A0A8B8ZM81), LOC120105168 (A0A8B8ZPC3), LOC120107349 (A0A8B8ZQH3), LOC103723296 (A0A8B8ZRJ5), LOC120105775 (A0A8B8ZSE5), LOC120109229 (A0A8B8ZX76), LOC120107429 (A0A8B8ZYK0), LOC120107734 (A0A8B8ZZT8), LOC120110176 (A0A8B9A129), LOC103700276 (A0A8B9A369), LOC120109227 (A0A8B9A6P4), LOC120111113 (A0A8B9AA32), LOC103718283 (A0A8B9ADH7), LOC103717182 (A0A8B9AM68), LOC120111468 (A0A8B9AMB3), LOC103712606 (A0A8B9AMZ5), LOC103707312 (A0A8B9ARP1)
  [(1->4)-alpha-D-galacturonosyl methyl ester](n) + n H2O = [(1->4)-alpha-D-galacturonosyl](n) + n methanol + n H(+) [RHEA:22380]

Not placed at a step:
Other members. Genes: A0A142K0N9, LOC103696953 (A0A8B7BHJ5), LOC103702909 (A0A8B7BRD9), LOC103704989 (A0A8B7BWF0), LOC103709781 (A0A8B7C7W8), LOC103711590 (A0A8B7CC57), LOC103714893 (A0A8B7CJG7), LOC103717355 (A0A8B7CQ47), LOC103717735 (A0A8B7CQT2), LOC103717730 (A0A8B7CR09), LOC103718556 (A0A8B7CSY1), LOC103723303 (A0A8B7D3R7), LOC103706993 (A0A8B7MTS6), LOC103723301 (A0A8B7MXE2), LOC103698895 (A0A8B8J0V7), LOC103716840 (A0A8B8JA73), LOC120105711 (A0A8B8ZSD8), LOC103718071 (A0A8B8ZXE6), LOC120109437 (A0A8B8ZXS5), LOC103700281 (A0A8B9A043), LOC103710452 (A0A8B9AAD1), LOC103718267 (A0A8B9ACE3), LOC120111589 (A0A8B9AET6), LOC103718072 (A0A8B9AU34), LOC120113075 (A0A8B9B1T9)

Pathway: pectin degradation (glycan metabolism) in Phoenix dactylifera.
